Organism: Intoshia linei. Proteins placed by automatic annotation (unreviewed entries).

Sub-pathway: 7,8-dihydroneopterin triphosphate from GTP
Step 1 of 1: GTP cyclohydrolase I (EC 3.5.4.16). Genes: A3Q56_03809 (A0A177B2J2)
  GTP + H2O = 7,8-dihydroneopterin 3'-triphosphate + formate + H(+) [RHEA:17473]

Pathway: 7,8-dihydroneopterin triphosphate biosynthesis (cofactor biosynthesis) in Intoshia linei.
